Lipid metabolism > lipid trafficking > fatty acid export protein (FAX)
Citrus clementina, MapMan bin assignment (PLAZA 5.0)

Identifier: 5.8.3
Parent bin: Lipid metabolism > lipid trafficking

Genes assigned to this bin (4):
- LOC18031983 (protein FATTY ACID EXPORT 1, chloroplastic)
- LOC18039214 (protein FATTY ACID EXPORT 3, chloroplastic)
- LOC18054452 (protein FATTY ACID EXPORT 6)
- LOC18054454 (protein FATTY ACID EXPORT 6)
